Pyrimidine metabolism in unclassified Lachnoclostridium (metagenomic species pangenome msp_1048)
Subsystem of Gut microbiome atlas model msp_1048, a genome-scale metabolic model of unclassified Lachnoclostridium (metagenomic species pangenome msp_1048). It holds 40 reactions.
The model file names no subsystems; reactions are grouped by the subsystem or pathway that their identifiers have in BiGG, VMH, KEGG or MetaCyc, so a group may be only a fragment of its pathway.

1. UDPglucose pyrophosphohydrolase (rxn00212), EC 3.6.1.8, 3.6.1.9, 3.6.1.45
   H2O + UDP-glucose -> Glucose-1-phosphate + UMP  (cytosol)

2. ATP:nucleoside-phosphate phosphotransferase (rxn00119), EC 2.7.4.4, 2.7.4.14, 2.7.4.22, 2.7.4.-
   ATP + UMP <-> ADP + UDP  (cytosol)

3. Uridine 5'-monophosphate phosphohydrolase (rxn00708), EC 3.1.3.5, 3.1.3.5
   H2O + UMP -> Phosphate + H+ + Uridine  (cytosol)

4. ATP:uridine 5'-phosphotransferase (rxn00709), EC 2.7.1.48
   ATP + Uridine -> ADP + UMP  (cytosol)

5. Orotidine-5'-phosphate carboxy-lyase (rxn00710), EC 4.1.1.23
   H+ + Orotidylic acid <-> CO2 + UMP  (cytosol)

6. UTP:uridine 5'-phosphotransferase (rxn00712), EC 2.7.1.48
   UTP + Uridine -> UDP + UMP  (cytosol)

7. GTP:uridine 5'-phosphotransferase (rxn00713), EC 2.7.1.48
   GTP + Uridine -> GDP + UMP  (cytosol)

8. ITP:uridine 5'-phosphotransferase (rxn00715), EC 2.7.1.48
   ITP + Uridine -> IDP + UMP  (cytosol)

9. Uridine:orthophosphate ribosyltransferase (rxn01366), EC 2.4.2.2, 2.4.2.3
   Phosphate + H+ + Uridine <-> Uracil + Ribose 1-phosphate  (cytosol)

10. deoxyuridine:orthophosphate 2-deoxy-D-ribosyltransferase (rxn01799), EC 2.4.2.1, 2.4.2.4, 2.4.2.23, 2.4.2.2
   Phosphate + H+ + Deoxyuridine <-> Uracil + deoxyribose-1-phosphate  (cytosol)

11. dGTP:uridine 5'-phosphotransferase (rxn01370), EC 2.7.1.48
   dGTP + Uridine -> UMP + dGDP  (cytosol)

12. dUTP:uridine 5'-phosphotransferase (rxn01679), EC 2.7.1.48
   Uridine + dUTP -> UMP + dUDP  (cytosol)

13. Cytidine-5'-monophosphate phosphohydrolase (rxn00363), EC 3.1.3.5, 3.1.3.5
   H2O + CMP -> Phosphate + H+ + Cytidine  (cytosol)

14. ATP:cytidine 5'-phosphotransferase (rxn00365), EC 2.7.1.48
   ATP + Cytidine -> ADP + CMP  (cytosol)

15. UTP:cytidine 5'-phosphotransferase (rxn00368), EC 2.7.1.48
   UTP + Cytidine -> UDP + CMP  (cytosol)

16. GTP:cytidine 5'-phosphotransferase (rxn00369), EC 2.7.1.48
   GTP + Cytidine -> GDP + CMP  (cytosol)

17. ITP:cytidine 5'-phosphotransferase (rxn00707), EC 2.7.1.48
   ITP + Cytidine -> CMP + IDP  (cytosol)

18. dGTP:cytidine 5'-phosphotransferase (rxn01510), EC 2.7.1.48
   dGTP + Cytidine -> CMP + dGDP  (cytosol)

19. Cytidine ribohydrolase (rxn01541), EC 3.2.2.8
   H2O + Cytidine <-> D-Ribose + Cytosine  (cytosol)

20. dUTP:cytidine 5'-phosphotransferase (rxn01706), EC 2.7.1.48
   dUTP + Cytidine -> CMP + dUDP  (cytosol)

21. ATP:CMP phosphotransferase (rxn00364), EC 2.7.4.14
   ATP + CMP <-> ADP + CDP  (cytosol)

22. Carbon-dioxide:L-glutamine amido-ligase (ADP-forming, (rxn00414), EC 6.3.5.5
   H2O + 2 ATP + L-Glutamine + H2CO3 -> 2 ADP + Phosphate + L-Glutamate + H+ + Carbamoylphosphate  (cytosol)

23. Carbamoyl-phosphate:L-aspartate carbamoyltransferase (rxn01018), EC 2.1.3.2
   L-Aspartate + Carbamoylphosphate -> Phosphate + 2 H+ + N-Carbamoyl-L-aspartate  (cytosol)

24. (S)-Dihydroorotate amidohydrolase (rxn01465), EC 3.5.2.3
   H2O + S-Dihydroorotate <-> H+ + N-Carbamoyl-L-aspartate  (cytosol)

25. P1,P4-Bis(5'-nucleosyl)-tetraphosphate nucleotidohydrolase (rxn00714), EC 3.6.1.17
   H2O + UppppU -> UTP + UMP  (cytosol)

26. UTP:ammonia ligase(ADP-forming) (rxn00410), EC 6.3.4.2
   ATP + NH3 + UTP <-> ADP + Phosphate + CTP + 2 H+  (cytosol)

27. CTP pyrophosphohydrolase (rxn00367), EC 3.6.1.8
   H2O + CTP -> PPi + CMP  (cytosol)

28. UTP:ammonia ligase(ADP-forming) (rxn00412), EC 6.3.4.2
   H2O + ATP + L-Glutamine + UTP -> ADP + Phosphate + L-Glutamate + CTP + 2 H+  (cytosol)

29. Uridine triphosphate pyrophosphohydrolase (rxn00463), EC 3.6.1.8, 3.6.1.19
   H2O + UTP -> PPi + UMP  (cytosol)

30. Ribonucleotide reductase: UTP (rxn05236), EC 1.17.4.2
   UTP + trdrd -> H2O + dUTP + trdox  (cytosol)

31. dUTP nucleotidohydrolase (rxn01519), EC 3.6.1.19, 3.6.1.23
   H2O + dUTP -> PPi + dUMP  (cytosol)

32. 5'-nucleotidase (dUMP) (rxn01521), EC 3.1.3.5, 3.1.3.5
   H2O + dUMP -> Phosphate + H+ + Deoxyuridine  (cytosol)

33. ATP:deoxyuridine 5'-phosphotransferase (rxn01518), EC 2.7.1.21
   ATP + Deoxyuridine -> ADP + dUMP  (cytosol)

34. (S)-Dihydroorotate:(acceptor) oxidoreductase (rxn01361), EC 1.3.1.14, 1.3.99.11, 1.3.3.2
   NADH + H+ + Orotate -> NAD + S-Dihydroorotate  (cytosol)

35. Orotidine-5'-phosphate:pyrophosphate phosphoribosyltransferase (rxn01362), EC 2.4.2.10
   PRPP + Orotate -> PPi + Orotidylic acid  (cytosol)

36. ATP:dTMP phosphotransferase (rxn01513), EC 2.7.4.12, 2.7.4.9
   ATP + dTMP <-> ADP + dTDP  (cytosol)

37. 5,6-Dihydrouracil amidohydrolase (rxn01626), EC 3.5.2.2
   H2O + Hydrouracil -> H+ + 3-Ureidopropanoate  (cytosol)

38. 5,6-Dihydrothymine amidohydrolase (rxn02190), EC 3.5.2.2
   H2O + Dihydrothymine -> H+ + 3-Ureidoisobutyrate  (cytosol)

39. TRDR (rxn05289), EC 1.6.4.5, 1.8.1.9
   NADP + trdrd -> NADPH + H+ + trdox  (cytosol)

40. 2'-Deoxyuridine 5'-diphosphate:oxidized-thioredoxin (rxn06075), EC 1.17.4.1
   UDP + trdrd -> H2O + dUDP + trdox  (cytosol)